Galactose metabolism in Hymenobacter swuensis DY53

Class: Carbohydrate metabolism. Proteins placed by automatic annotation (unreviewed entries).

Member: galactokinase (EC 2.7.1.6). Genes: galK (Hsw_2705, W8F998)
  alpha-D-galactose + ATP = alpha-D-galactose 1-phosphate + ADP + H(+) [RHEA:13553]
Member: UDP-glucose--hexose-1-phosphate uridylyltransferase (EC 2.7.7.12). Genes: Hsw_2707 (W8F2Q5)
  alpha-D-galactose 1-phosphate + UDP-alpha-D-glucose = alpha-D-glucose 1-phosphate + UDP-alpha-D-galactose [RHEA:13989]
Member: UDP-glucose 4-epimerase (EC 5.1.3.2). Genes: Hsw_0079 (W8ERA8)
  UDP-alpha-D-glucose = UDP-alpha-D-galactose [RHEA:22168]
